One subsystem of EMBL GEMs Mycoplasma penetrans HF 2, a genome-scale metabolic model of Mycoplasma penetrans HF 2: 36 reactions and 7 genes.
The model file names no subsystems; reactions are grouped by the subsystem or pathway that their identifiers have in BiGG, VMH, KEGG or MetaCyc, so a group may be only a fragment of its pathway.

1. 1,2 diacylglycerol transport via flipping (periplasm to cytoplasm, n-C12:0)
   1,2-Diacyl-sn-glycerol (didodecanoyl, n-C12:0) [periplasm] → 1,2-Diacyl-sn-glycerol (didodecanoyl, n-C12:0) [cytosol]

2. 2-Acyl-sn-glycero-3-phosphatidate (n-C14:0) transporter via facilitated diffusion (periplasm)
   2-tetradecanoyl-sn-glycerol 3-phosphate [periplasm] → 2-tetradecanoyl-sn-glycerol 3-phosphate [cytosol]

3. 2-Acyl-sn-glycero-3-phosphatidate (n-C16:0) transporter via facilitated diffusion (periplasm)
   2-hexadecanoyl-sn-glycerol 3-phosphate [periplasm] → 2-hexadecanoyl-sn-glycerol 3-phosphate [cytosol]

4. 2-Acyl-sn-glycero-3-phosphatidate (n-C18:0) transporter via facilitated diffusion (periplasm)
   2-octadecanoyl-sn-glycerol 3-phosphate [periplasm] → 2-octadecanoyl-sn-glycerol 3-phosphate [cytosol]

5. 2-Acyl-sn-glycero-3-phosphatidate (n-C18:1) transporter via facilitated diffusion (periplasm)
   2-octadec-11-enoyl-sn-glycerol 3-phosphate [periplasm] → 2-octadec-11-enoyl-sn-glycerol 3-phosphate [cytosol]

6. 2-Acyl-sn-glycero-3-phosphoethanolamine (n-C14:0) transporter via facilitated diffusion (periplasm)
   2-Acyl-sn-glycero-3-phosphoethanolamine (n-C14:0) [periplasm] → 2-Acyl-sn-glycero-3-phosphoethanolamine (n-C14:0) [cytosol]

7. 2-Acyl-sn-glycero-3-phosphoethanolamine (n-C14:1) transporter via facilitated diffusion (periplasm)
   2-Acyl-sn-glycero-3-phosphoethanolamine (n-C14:1) [periplasm] → 2-Acyl-sn-glycero-3-phosphoethanolamine (n-C14:1) [cytosol]

8. 2-Acyl-sn-glycero-3-phosphoethanolamine (n-C16:0) transporter via facilitated diffusion (periplasm)
   2-Acyl-sn-glycero-3-phosphoethanolamine (n-C16:0) [periplasm] → 2-Acyl-sn-glycero-3-phosphoethanolamine (n-C16:0) [cytosol]

9. 2-Acyl-sn-glycero-3-phosphoethanolamine (n-C18:0) transporter via facilitated diffusion (periplasm)
   2-Acyl-sn-glycero-3-phosphoethanolamine (n-C18:0) [periplasm] → 2-Acyl-sn-glycero-3-phosphoethanolamine (n-C18:0) [cytosol]

10. 2-Acyl-sn-glycero-3-phosphoethanolamine (n-C18:1) transporter via facilitated diffusion (periplasm)
   2-Acyl-sn-glycero-3-phosphoethanolamine (n-C18:1) [periplasm] → 2-Acyl-sn-glycero-3-phosphoethanolamine (n-C18:1) [cytosol]

11. 2-Acyl-sn-glycero-3-phosphoglycerol (n-C14:0) transporter via facilitated diffusion (periplasm)
   2-Acyl-sn-glycero-3-phosphoglycerol (n-C14:0) [periplasm] → 2-Acyl-sn-glycero-3-phosphoglycerol (n-C14:0) [cytosol]

12. N-Acetyl-D-glucosamine transport via PEP:Pyr PTS  (periplasm)
   Phosphoenolpyruvate [cytosol] + N-Acetyl-D-glucosamine [periplasm] → N-Acetyl-D-glucosamine 6-phosphate [cytosol] + Pyruvate [cytosol]
   Genes: WP_011077108.1 and WP_011077413.1

13. Aminoimidazole riboside facilitated transport periplasm
   Aminoimidazole-riboside [periplasm] ⇌ Aminoimidazole-riboside [cytosol]

14. L-ascorbate transport via PEP:Pyr PTS (periplasm)
   Phosphoenolpyruvate [cytosol] + L-Ascorbate [periplasm] → L-ascorbate-6-phosphate [cytosol] + Pyruvate [cytosol]

15. Cellobiose transport via PEPPyr PTS
   Phosphoenolpyruvate [cytosol] + Cellobiose [extracellular space] → Pyruvate [cytosol] + 6pgg c [cytosol]

16. Enterochelin transport2 via ABC system periplasm
   ATP [cytosol] + Enterochelin [cytosol] + H2O [cytosol] → ADP [cytosol] + H+ [cytosol] + Phosphate [cytosol] + Enterochelin [periplasm]
   Genes: WP_011077235.1

17. Glycerol transport via channel (periplasm)
   Glycerol [cytosol] ⇌ Glycerol [periplasm]
   Genes: none (spontaneous)

18. H2O transport via diffusion (periplasm)
   H2O [periplasm] ⇌ H2O [cytosol]
   Genes: none (spontaneous)

19. L-histidine transport via ABC system (periplasm), EC 3.6.3.21
   ATP [cytosol] + H2O [cytosol] + L-Histidine [periplasm] → ADP [cytosol] + H+ [cytosol] + L-Histidine [cytosol] + Phosphate [cytosol]

20. Melibiose transport in via antiport (periplasm)
   Melibiose [cytosol] + H+ [periplasm] → H+ [cytosol] + Melibiose [periplasm]

21. L-methionine transport via ABC system (periplasm)
   ATP [cytosol] + H2O [cytosol] + L-Methionine [periplasm] → ADP [cytosol] + H+ [cytosol] + L-Methionine [cytosol] + Phosphate [cytosol]

22. Phosphatidate transport via ABC system (n-C12:0, periplasm)
   ATP [cytosol] + H2O [cytosol] + 1,2-didodecanoyl-sn-glycerol 3-phosphate [cytosol] → ADP [cytosol] + H+ [cytosol] + Phosphate [cytosol] + 1,2-didodecanoyl-sn-glycerol 3-phosphate [periplasm]
   Genes: WP_011077074.1 or WP_011077236.1 or WP_011077576.1

23. Phosphatidate transport via ABC system (n-C14:0, periplasm)
   ATP [cytosol] + H2O [cytosol] + 1,2-ditetradecanoyl-sn-glycerol 3-phosphate [cytosol] → ADP [cytosol] + H+ [cytosol] + Phosphate [cytosol] + 1,2-ditetradecanoyl-sn-glycerol 3-phosphate [periplasm]
   Genes: WP_011077074.1 or WP_011077236.1 or WP_011077576.1

24. Phosphatidate transport via ABC system (n-C16:1, periplasm)
   ATP [cytosol] + H2O [cytosol] + 1,2-dihexadec-9-enoyl-sn-glycerol 3-phosphate [cytosol] → ADP [cytosol] + H+ [cytosol] + Phosphate [cytosol] + 1,2-dihexadec-9-enoyl-sn-glycerol 3-phosphate [periplasm]
   Genes: WP_011077074.1 or WP_011077236.1 or WP_011077576.1

25. Phosphatidate transport via ABC system (n-C18:0, periplasm)
   ATP [cytosol] + H2O [cytosol] + 1,2-dioctadecanoyl-sn-glycerol 3-phosphate [cytosol] → ADP [cytosol] + H+ [cytosol] + Phosphate [cytosol] + 1,2-dioctadecanoyl-sn-glycerol 3-phosphate [periplasm]
   Genes: WP_011077074.1 or WP_011077236.1 or WP_011077576.1

26. Phosphatidate transport via ABC system (n-C18:1, periplasm)
   ATP [cytosol] + H2O [cytosol] + 1,2-dioctadec-11-enoyl-sn-glycerol 3-phosphate [cytosol] → ADP [cytosol] + H+ [cytosol] + Phosphate [cytosol] + 1,2-dioctadec-11-enoyl-sn-glycerol 3-phosphate [periplasm]
   Genes: WP_011077074.1 or WP_011077236.1 or WP_011077576.1

27. Phosphatidylethanolamine transport via ABC system (n-C14:0, periplasm)
   ATP [cytosol] + H2O [cytosol] + Phosphatidylethanolamine (ditetradecanoyl, n-C14:0) [cytosol] → ADP [cytosol] + H+ [cytosol] + Phosphate [cytosol] + Phosphatidylethanolamine (ditetradecanoyl, n-C14:0) [periplasm]
   Genes: WP_011077074.1 or WP_011077236.1 or WP_011077576.1

28. Phosphatidylethanolamine transport via ABC system (n-C14:1, periplasm)
   ATP [cytosol] + H2O [cytosol] + Phosphatidylethanolamine (ditetradec-7-enoyl, n-C14:1) [cytosol] → ADP [cytosol] + H+ [cytosol] + Phosphate [cytosol] + Phosphatidylethanolamine (ditetradec-7-enoyl, n-C14:1) [periplasm]
   Genes: WP_011077074.1 or WP_011077236.1 or WP_011077576.1

29. Phosphatidylethanolamine transport via ABC system (n-C16:0, periplasm)
   ATP [cytosol] + H2O [cytosol] + Phosphatidylethanolamine (dihexadecanoyl, n-C16:0) [cytosol] → ADP [cytosol] + H+ [cytosol] + Phosphate [cytosol] + Phosphatidylethanolamine (dihexadecanoyl, n-C16:0) [periplasm]
   Genes: WP_011077074.1 or WP_011077236.1 or WP_011077576.1

30. Phosphatidylethanolamine transport via ABC system (n-C18:0, periplasm)
   ATP [cytosol] + H2O [cytosol] + Phosphatidylethanolamine (dioctadecanoyl, n-C18:0) [cytosol] → ADP [cytosol] + H+ [cytosol] + Phosphate [cytosol] + Phosphatidylethanolamine (dioctadecanoyl, n-C18:0) [periplasm]
   Genes: WP_011077074.1 or WP_011077236.1 or WP_011077576.1

31. Phosphatidylethanolamine transport via ABC system (n-C18:1, periplasm)
   ATP [cytosol] + H2O [cytosol] + Phosphatidylethanolamine (dioctadec-11-enoyl, n-C18:1) [cytosol] → ADP [cytosol] + H+ [cytosol] + Phosphate [cytosol] + Phosphatidylethanolamine (dioctadec-11-enoyl, n-C18:1) [periplasm]
   Genes: WP_011077074.1 or WP_011077236.1 or WP_011077576.1

32. Phosphatidylglycerol transport via ABC system (n-C16:0, periplasm)
   ATP [cytosol] + H2O [cytosol] + Phosphatidylglycerol (dihexadecanoyl, n-C16:0) [cytosol] → ADP [cytosol] + H+ [cytosol] + Phosphate [cytosol] + Phosphatidylglycerol (dihexadecanoyl, n-C16:0) [periplasm]
   Genes: WP_011077074.1 or WP_011077236.1 or WP_011077576.1

33. Phosphatidylglycerophosphate transport via ABC system (n-C14:0, periplasm)
   ATP [cytosol] + H2O [cytosol] + Phosphatidylglycerophosphate (ditetradecanoyl, n-C14:0) [cytosol] → ADP [cytosol] + H+ [cytosol] + Phosphate [cytosol] + Phosphatidylglycerophosphate (ditetradecanoyl, n-C14:0) [periplasm]
   Genes: WP_011077074.1 or WP_011077236.1 or WP_011077576.1

34. Phosphatidylglycerophosphate transport via ABC system (n-C16:0, periplasm)
   ATP [cytosol] + H2O [cytosol] + Phosphatidylglycerophosphate (dihexadecanoyl, n-C16:0) [cytosol] → ADP [cytosol] + H+ [cytosol] + Phosphate [cytosol] + Phosphatidylglycerophosphate (dihexadecanoyl, n-C16:0) [periplasm]
   Genes: WP_011077074.1 or WP_011077236.1 or WP_011077576.1

35. Putrescine transport via ABC system (periplasm), EC 3.6.3.31
   ATP [cytosol] + H2O [cytosol] + Putrescine [periplasm] → ADP [cytosol] + H+ [cytosol] + Phosphate [cytosol] + Putrescine [cytosol]
   Genes: WP_011077136.1

36. Salmochelin S4 transport via ABC system periplasm
   ATP [cytosol] + H2O [cytosol] + Salmochelin-S4 [cytosol] → ADP [cytosol] + H+ [cytosol] + Phosphate [cytosol] + Salmochelin-S4 [periplasm]
   Genes: WP_011077235.1

Genes: WP_011077108.1, WP_011077413.1, WP_011077235.1, WP_011077074.1, WP_011077236.1, WP_011077576.1, WP_011077136.1

Subsystem: Transport, Inner Membrane